Organism: Eucalyptus grandis
Source: MapMan bin assignment (PLAZA 5.0)

Genes assigned to this bin (3):
- LOC104422386 (E3 ubiquitin-protein ligase APD2)
- LOC104426377 (E3 ubiquitin-protein ligase APD2)
- LOC104447838 (E3 ubiquitin-protein ligase APD2)

MapMan bin: Cell cycle organisation > germline development > male germ cell division > E3 ubiquitin protein ligase (APD)
Identifier: 13.7.1.4
Parent bin: Cell cycle organisation > germline development > male germ cell division
